Organism: Vidua chalybeata. Proteins placed by automatic annotation (unreviewed entries).

Member: L-serine-phosphatidylethanolamine phosphatidyltransferase (EC 2.7.8.29). Genes: Ptdss1_0 (VIDCHA_R10209, A0A851KG39)
  a 1,2-diacyl-sn-glycero-3-phosphoethanolamine + L-serine = a 1,2-diacyl-sn-glycero-3-phospho-L-serine + ethanolamine [RHEA:27606]
  1-hexadecanoyl-2-(9Z-octadecenoyl)-sn-glycero-3-phosphoethanolamine + L-serine = 1-hexadecanoyl-2-(9Z-octadecenoyl)-sn-glycero-3-phospho-L-serine + ethanolamine [RHEA:41484]
  1-octadecanoyl-2-(9Z-octadecenoyl)-sn-glycero-3-phosphoethanolamine + L-serine = 1-octadecanoyl-2-(9Z-octadecenoyl)-sn-glycero-3-phospho-L-serine + ethanolamine [RHEA:40795]
  1-(1Z-octadecenyl)-2-(4Z,7Z,10Z,13Z,16Z,19Z-docosahexaenoyl)-sn-glycero-3-phosphoethanolamine + L-serine = 1-(1Z-octadecenyl)-2-(4Z,7Z,10Z,13Z,16Z,19Z-docosahexaenoyl)-sn-glycero-3-phospho-L-serine + ethanolamine [RHEA:41496]
  1-(1Z-octadecenyl)-2-(9Z-octadecenoyl)-sn-glycero-3-phosphoethanolamine + L-serine = 1-(1Z-octadecenyl)-2-(9Z-octadecenoyl)-sn-glycero-3-phospho-L-serine + ethanolamine [RHEA:41600]
  1-(1Z-octadecenyl)-2-(5Z,8Z,11Z,14Z- eicosatetraenoyl)-sn-glycero-3-phosphoethanolamine + L-serine = 1-(1Z-octadecenyl)-2-(5Z,8Z,11Z,14Z-eicosatetraenoyl)-sn-glycero-3-phospho-L-serine + ethanolamine [RHEA:41604]
  1-octadecanoyl-2-(4Z,7Z,10Z,13Z,16Z,19Z-docosahexaenoyl)-sn-glycero-3-phosphoethanolamine + L-serine = 1-octadecanoyl-2-(4Z,7Z,10Z,13Z,16Z,19Z-docosahexaenoyl)-sn-glycero-3-phosphoserine + ethanolamine [RHEA:41492]
  1-octadecanoyl-2-(5Z,8Z,11Z,14Z)-eicosatetraenoyl-sn-glycero-3-phosphoethanolamine + L-serine = 1-octadecanoyl-2-(5Z,8Z,11Z,14Z)-eicosatetraenoyl-sn-glycero-3-phosphoserine + ethanolamine [RHEA:41500]
  1-hexadecanoyl-2-(4Z,7Z,10Z,13Z,16Z,19Z-docosahexaenoyl)-sn-glycero-3-phosphoethanolamine + L-serine = 1-hexadecanoyl-2-(4Z,7Z,10Z,13Z,16Z,19Z-docosahexaenoyl)-sn-glycero-3-phosphoserine + ethanolamine [RHEA:41488]
Member: L-serine-phosphatidylethanolamine phosphatidyltransferase (EC 2.7.8.29). Genes: Ptdss1_1 (VIDCHA_R05282, A0A851KG71)
  a 1,2-diacyl-sn-glycero-3-phosphoethanolamine + L-serine = a 1,2-diacyl-sn-glycero-3-phospho-L-serine + ethanolamine [RHEA:27606]
  a 1,2-diacyl-sn-glycero-3-phosphocholine + L-serine = a 1,2-diacyl-sn-glycero-3-phospho-L-serine + choline [RHEA:45088]

Pathway: phosphatidylserine biosynthesis (phospholipid metabolism) in Vidua chalybeata.
